Oxidative phosphorylation - Shewanella violacea
KEGG pathway svo00190
Organism: Shewanella violacea (Prokaryotes > Bacteria > other Gammaproteobacteria > Shewanella)
Genes are placed on KEGG's reference pathway by orthology. The organism may not use every step.
Class: Metabolism > Energy metabolism

[Reactions]
Succinate + Quinone => Fumarate + Hydroquinone. Quinone + Succinate <=> Hydroquinone + Fumarate (R02164, EC 1.3.5.1). Catalysed by succinate dehydrogenase flavoprotein subunit: sdhA (SVI_2737); succinate dehydrogenase iron-sulfur subunit: sdhB (SVI_2736); succinate dehydrogenase cytochrome b subunit: sdhC (SVI_2739); succinate dehydrogenase membrane anchor subunit: sdhD (SVI_2738).
Ubiquinone + NADH + H+ => Ubiquinol + NAD+. Ubiquinone + NADH + H+ + 4 H+ <=> Ubiquinol + NAD+ + 4 H+ (R11945, EC 7.1.1.2). Catalysed by NADH-quinone oxidoreductase subunit A: nuoA (SVI_1644); NADH-quinone oxidoreductase subunit B: nuoB (SVI_1643); NADH-quinone oxidoreductase subunit E: nuoE (SVI_1641); NADH-quinone oxidoreductase subunit F: nuoF (SVI_1640); NADH-quinone oxidoreductase subunit G: nuoG (SVI_1639); NADH-quinone oxidoreductase subunit H: nuoH (SVI_1638); NADH-quinone oxidoreductase subunit I: nuoI (SVI_1637); NADH-quinone oxidoreductase subunit J: nuoJ (SVI_1636); NADH-quinone oxidoreductase subunit K: nuoK (SVI_1635); NADH-quinone oxidoreductase subunit L: nuoL (SVI_1634); NADH-quinone oxidoreductase subunit M: nuoM (SVI_1633); NADH-quinone oxidoreductase subunit N: nuoN (SVI_1632); NADH-quinone oxidoreductase subunit C/D: nuoCD (SVI_1642).

[Other genes on the map]
ndh (SVI_2480): NADH dehydrogenase [K03885; EC 1.6.5.9]
petA (SVI_0489): ubiquinol-cytochrome c reductase, iron-sulfur subunit [K00411; EC 7.1.1.8]
petB (SVI_0490): ubiquinol-cytochrome c reductase, cytochrome b [K00412]
petC (SVI_0491): ubiquinol-cytochrome c reductase, cytochrome c1 [K00413]
cyoE-1 (SVI_0182): protoheme IX farnesyltransferase [K02257; EC 2.5.1.141]
cyoE-2 (SVI_4323): protoheme IX farnesyltransferase [K02257; EC 2.5.1.141]
cyoD (SVI_4324): cytochrome o ubiquinol oxidase, subunit IV [K02300]
SVI_0008: integral membrane protein, putative [K02277; EC 7.1.1.9]
SVI_0006: cytochrome c oxidase subunit III [K02276; EC 7.1.1.9]
SVI_0007: cytochrome c oxidase subunit III [K02276; EC 7.1.1.9]
SVI_0188: cytochrome c oxidase subunit III [K02276; EC 7.1.1.9]
coxN (SVI_0005): alternative cytochrome c oxidase polypeptide I [K02274; EC 7.1.1.9]
SVI_0190: cytochrome c oxidase, subunit I [K02274; EC 7.1.1.9]
SVI_0004: cytochrome c oxidase, subunit II [K02275; EC 7.1.1.9]
SVI_0191: cytochrome c oxidase, subunit II [K02275; EC 7.1.1.9]
coxG (SVI_0189): cytochrome c oxidase assembly protein coxG [K02258]
SVI_0183: cytochrome oxidase assembly protein, putative [K02259; EC 1.17.99.9]
ccoN (SVI_2171): cytochrome c oxidase, cbb3-type, subunit I [K00404; EC 7.1.1.9]
ccoO (SVI_2170): cytochrome c oxidase, cbb3-type, subunit II [K00405]
ccoQ (SVI_2169): cytochrome c oxidase, cbb3-type, CcoQ subunit [K00407]
ccoP (SVI_2168): cytochrome c oxidase, cbb3-type, subunit III [K00406]
cyoC (SVI_4325): cytochrome o ubiquinol oxidase, subunit III [K02299]
cyoB (SVI_4326): cytochrome o ubiquinol oxidase, subunit I [K02298; EC 7.1.1.3]
cyoA (SVI_4327): cytochrome o ubiquinol oxidase, subunit II [K02297; EC 7.1.1.3]
cydA (SVI_1388): cytochrome d ubiquinol oxidase, subunit I [K00425; EC 7.1.1.7]
cydB (SVI_1389): cytochrome d ubiquinol oxidase, subunit II [K00426; EC 7.1.1.7]
SVI_1390: conserved hypothetical protein [K00424; EC 7.1.1.7]
atpA (SVI_4337): ATP synthase F1, alpha subunit [K02111; EC 7.1.2.2, 7.2.2.1]
atpD (SVI_4335): ATP synthase F1, beta subunit [K02112; EC 7.1.2.2, 7.2.2.1]
atpG (SVI_4336): ATP synthase F1, gamma subunit [K02115]
atpH (SVI_4338): ATP synthase F1, delta subunit [K02113]
atpC (SVI_4334): ATP synthase F1, epsilon subunit [K02114]
atpB (SVI_4341): ATP synthase F0, A subunit [K02108]
atpF (SVI_4339): ATP synthase F0, B subunit [K02109]
atpE (SVI_4340): ATP synthase F0, C subunit [K02110]
ppaC (SVI_2224): inorganic pyrophosphatase, manganese-dependent [K15986; EC 3.6.1.1]

[Modules complete in this genome]
Cytochrome c oxidase, cbb3-type (M00156)
Cytochrome bd ubiquinol oxidase (M00153)
NADH:quinone oxidoreductase, prokaryotes (M00144)
Succinate dehydrogenase, prokaryotes (M00149)
Cytochrome bc1 complex respiratory unit (M00151)
Cytochrome c oxidase, prokaryotes (M00155)
Cytochrome o ubiquinol oxidase (M00417)
F-type ATPase, prokaryotes and chloroplasts (M00157)
